Carbohydrate-active enzymes of one genome, by CAZy family (locus or protein name [GenBank protein]).
Glycoside Hydrolases (GH) in 50 proteins; GlycosylTransferases (GT) in 43 proteins; Polysaccharide Lyases (PL) in 1 proteins; Carbohydrate Esterases (CE) in 4 proteins; Carbohydrate-Binding Modules (CBM) in 8 proteins

GH1
  AUT26_14510 [AMB41281.1]
GH2
  AUT26_00305 [AMB38844.1]
  AUT26_14885 [AMB41346.1]
GH3
  AUT26_13535 [AMB42567.1]
  AUT26_02875 [AMB39281.1]
  AUT26_02500 [AMB39214.1]
GH4
  AUT26_14185 [AMB41221.1]
GH13
  AUT26_14790 [AMB41329.1]
  AUT26_14220 [AMB41226.1]
  AUT26_03865 [AMB39444.1]
  AUT26_19895 [AMB42226.1]
  AUT26_03860 [AMB42386.1]
GH15
  AUT26_17725 [AMB41845.1]
  AUT26_18715 [AMB42016.1]
GH20
  AUT26_03925 [AMB39450.1]
GH25
  AUT26_13120 [AMB42558.1]
GH28
  AUT26_18105 [AMB41908.1]
  AUT26_10060 [AMB40511.1]
GH32
  AUT26_02685 [AMB39248.1]
  AUT26_18665 [AMB42008.1]
  AUT26_02690 [AMB39249.1]
  AUT26_15255 [AMB41411.1]
  AUT26_06105 [AMB39823.1]
GH32+CBM38+CBM38+GH32
  AUT26_18630 [AMB42665.1]
GH33
  AUT26_16850 [AMB41684.1]
  AUT26_02815 [AMB39271.1]
GH35
  AUT26_13920 [AMB41175.1]
GH36
  AUT26_16120 [AMB41558.1]
GH38
  AUT26_04495 [AMB39549.1]
GH42
  AUT26_15850 [AMB41513.1]
GH65
  AUT26_01315 [AMB39019.1]
  AUT26_09410 [AMB40401.1]
GH68
  AUT26_06110 [AMB39824.1]
GH76
  AUT26_03280 [AMB39349.1]
GH84
  AUT26_00055 [AMB38803.1]
GH91
  AUT26_18635 [AMB42002.1]
  AUT26_18675 [AMB42666.1]
GH176
  AUT26_02120 [AMB39150.1]
  AUT26_08540 [AMB40254.1]
  AUT26_03015 [AMB39304.1]
GH184
  AUT26_08200 [AMB40190.1]
  AUT26_13760 [AMB41147.1]
GH188
  AUT26_09245 [AMB40374.1]
GH193
  AUT26_08545 (fragment) [AMB40255.1]
GHnc
  AUT26_03500 [AMB39386.1]
GT1
  AUT26_00665 [AMB38907.1]
GT2
  AUT26_13170 [AMB41050.1]
  AUT26_10085 [AMB40515.1]
  AUT26_10805 [AMB40641.1]
  AUT26_13145 [AMB41045.1]
  AUT26_15485 [AMB42601.1]
  AUT26_00065 [AMB38805.1]
  AUT26_12820 [AMB40992.1]
  AUT26_15570 [AMB42603.1]
  AUT26_05975 [AMB42431.1]
  AUT26_03325 [AMB39357.1]
  AUT26_14390 [AMB41257.1]
GT4
  AUT26_15420 [AMB41442.1]
  AUT26_10070 [AMB40512.1]
  AUT26_03470 (fragment) [AMB42378.1]
  AUT26_10565 [AMB40601.1]
  AUT26_14195 [AMB41222.1]
  AUT26_05980 [AMB39802.1]
  AUT26_03010 [AMB39303.1]
  AUT26_00460 [AMB38873.1]
  AUT26_10655 [AMB40617.1]
  AUT26_11135 [AMB40705.1]
  AUT26_06545 [AMB39904.1]
  AUT26_05990 [AMB39804.1]
  AUT26_15425 [AMB41443.1]
  AUT26_10080 [AMB40514.1]
GT9
  AUT26_00450 [AMB38871.1]
  AUT26_00440 [AMB38869.1]
GT20
  AUT26_03940 [AMB39453.1]
GT26
  AUT26_12825 [AMB40993.1]
GT28
  AUT26_07525 [AMB40074.1]
GT35
  AUT26_03855 [AMB39443.1]
GT39
  AUT26_05830 [AMB42424.1]
GT51
  AUT26_16150 [AMB42620.1]
  AUT26_16335 [AMB41595.1]
GT87
  AUT26_14900 [AMB41349.1]
GT119
  AUT26_07520 [AMB40073.1]
  AUT26_00145 [AMB38820.1]
GTnc
  AUT26_10650 [AMB40616.1]
  AUT26_05775 [AMB39773.1]
  AUT26_00455 [AMB38872.1]
  AUT26_16375 [AMB41602.1]
  AUT26_10680 [AMB42512.1]
PL26
  AUT26_16395 [AMB41604.1]
CE7
  AUT26_15780 [AMB41502.1]
CE9
  AUT26_12740 [AMB40976.1]
CE12
  AUT26_15790 [AMB41503.1]
CE14
  AUT26_05670 [AMB39755.1]
CBM48+GH13
  AUT26_03870 [AMB39445.1]
  AUT26_03840 [AMB39440.1]
  AUT26_14225 [AMB41227.1]
  AUT26_14215 [AMB42582.1]
CBM50
  AUT26_13240 [AMB41063.1]
  AUT26_14835 [AMB41336.1]
CBM50+CBM50+CBM50+GH23
  AUT26_07450 [AMB40061.1]

This is [Arthrobacter] sp. ATCC 21022.